Novobiocin biosynthesis - Brachybacterium faecium
KEGG pathway bfa00401
Organism: Brachybacterium faecium (Prokaryotes > Bacteria > Actinomycetota > Brachybacterium)
Derived from the reference map by orthology, which does not show that the pathway is active here.
Class: Metabolism > Biosynthesis of other secondary metabolites

[Reactions]
* L-Tyrosine <=> 3-(4-Hydroxyphenyl)pyruvate. L-Tyrosine + 2-Oxoglutarate <=> 3-(4-Hydroxyphenyl)pyruvate + L-Glutamate (R00734, EC 2.6.1.1, 2.6.1.9). Catalysed by aspartate aminotransferase: Bfae_24020; histidinol-phosphate aminotransferase: Bfae_25490, Bfae_22000.
* Prephenate => 3-(4-Hydroxyphenyl)pyruvate. Prephenate + NAD+ <=> 3-(4-Hydroxyphenyl)pyruvate + CO2 + NADH + H+ (R01728, EC 1.3.1.12). Catalysed by prephenate dehydrogenase: Bfae_15320.
